Organism: Chimaeribacter californicus. Proteins placed by automatic annotation (unreviewed entries).

Sub-pathway: 5-phospho-alpha-D-ribose 1-diphosphate from D-ribose 5-phosphate (route I)
Step 1 of 1: ribose-phosphate diphosphokinase (EC 2.7.6.1). Genes: prs (CYR55_10640, A0A2N5E7C4)
  D-ribose 5-phosphate + ATP = 5-phospho-alpha-D-ribose 1-diphosphate + AMP + H(+) [RHEA:15609]

Not placed at a step:
Member: phosphopentomutase (EC 5.4.2.7). Genes: deoB (CYR55_04265, A0A2N5EF41)
  2-deoxy-alpha-D-ribose 1-phosphate = 2-deoxy-D-ribose 5-phosphate [RHEA:27658]
  alpha-D-ribose 1-phosphate = D-ribose 5-phosphate [RHEA:18793]

Pathway: 5-phospho-alpha-D-ribose 1-diphosphate biosynthesis (metabolic intermediate biosynthesis) in Chimaeribacter californicus.
